5-phospho-alpha-D-ribose 1-diphosphate biosynthesis in Streptomyces aurantiacus

Class: Metabolic intermediate biosynthesis. Proteins placed by automatic annotation (unreviewed entries).

Sub-pathway: 5-phospho-alpha-D-ribose 1-diphosphate from D-ribose 5-phosphate (route I)
Step 1 of 1: ribose-phosphate diphosphokinase (EC 2.7.6.1). Genes: prs (GCM10017557_32460, A0A7G1P3J4)
  D-ribose 5-phosphate + ATP = 5-phospho-alpha-D-ribose 1-diphosphate + AMP + H(+) [RHEA:15609]
